Valine, leucine and isoleucine degradation in Maribacter sp. HTCC2170
Subsystem of KBase model GCF_000153165.2, a genome-scale metabolic model of Maribacter sp. HTCC2170. It holds 21 reactions and 12 genes.
The model file names no subsystems; reactions are grouped by the subsystem or pathway that their identifiers have in BiGG, VMH, KEGG or MetaCyc, so a group may be only a fragment of its pathway.

1. (2S,3S)-3-hydroxy-2-methylbutanoyl-CoA:NAD+ oxidoreductase, EC 1.1.1.178, 1.1.1.35
   NAD + 2-methyl-3-hydroxy-butyryl-CoA <-> NADH + H+ + 2-Methylacetoacetyl-CoA  (cytosol)
   Genes: FB2170_RS14865

2. acetyl-CoA:propanoyl-CoA 2-C-acetyltransferase, EC 2.3.1.16, 2.3.1.9
   Acetyl-CoA + Propionyl-CoA <-> CoA + 2-Methylacetoacetyl-CoA  (cytosol)
   Genes: FB2170_RS14870

3. 2-methylpropanoyl-CoA:enzyme N6-(dihydrolipoyl)lysine S-(2-methylpropanoyl)transferase, EC 2.3.1.168
   Dihydrolipoamide + Isobutyryl-CoA <-> CoA + S-(2-Methylpropionyl)-dihydrolipoamide  (cytosol)
   Genes: FB2170_RS16800

4. rxn07431, EC 1.2.4.4
   Lipoamide + 2-Methyl-1-hydroxypropyl-TPP <-> TPP + S-(2-Methylpropionyl)-dihydrolipoamide  (cytosol)
   Genes: FB2170_RS12875

5. rxn07434, EC 1.2.4.4
   TPP + H+ + 3MOP -> CO2 + 2-Methyl-1-hydroxybutyl-TPP  (cytosol)
   Genes: FB2170_RS12875

6. rxn07435, EC 1.2.4.4
   Lipoamide + 2-Methyl-1-hydroxybutyl-TPP <-> TPP + S-(2-Methylbutanoyl)-dihydrolipoamide-E  (cytosol)
   Genes: FB2170_RS12875

7. rxn07433, EC 1.2.4.4
   Lipoamide + 3-Methyl-1-hydroxybutyl-TPP <-> TPP + S-(3-Methylbutanoyl)-dihydrolipoamide-E  (cytosol)
   Genes: FB2170_RS12875

8. rxn07430, EC 1.2.4.4
   TPP + H+ + 3-Methyl-2-oxobutanoate -> CO2 + 2-Methyl-1-hydroxypropyl-TPP  (cytosol)
   Genes: FB2170_RS12875

9. rxn07432, EC 1.2.4.4
   TPP + H+ + 4MOP <-> CO2 + 3-Methyl-1-hydroxybutyl-TPP  (cytosol)
   Genes: FB2170_RS12875

10. 3-methylbutanoyl-CoA:enzyme N6-(dihydrolipoyl)lysine S-(3-methylbutanoyl)transferase, EC 2.3.1.168
   Dihydrolipoamide + Isovaleryl-CoA <-> CoA + S-(3-Methylbutanoyl)-dihydrolipoamide-E  (cytosol)
   Genes: FB2170_RS16800

11. (S)-2-methylbutanoyl-CoA:enzyme N6-(dihydrolipoyl)lysine S-(2-methylbutanoyl)transferase, EC 2.3.1.168
   Dihydrolipoamide + 2-Methylbutyryl-CoA <-> CoA + S-(2-Methylbutanoyl)-dihydrolipoamide-E  (cytosol)
   Genes: FB2170_RS16800

12. (S)-3-Hydroxy-3-methylglutaryl-CoA hydro-lyase (trans-3-methylglutaconyl-CoA-forming), EC 4.2.1.18
   HMG-CoA <-> H2O + 3-Methylglutaconyl-CoA  (cytosol)
   Genes: FB2170_RS07610

13. 3-Methylcrotonoyl-CoA:carbon-dioxide ligase (ADP-forming), EC 6.4.1.4
   ATP + H2CO3 + Dimethylacryloyl-CoA <-> ADP + Phosphate + H+ + 3-Methylglutaconyl-CoA  (cytosol)
   Genes: FB2170_RS13775

14. L-Isoleucine:2-oxoglutarate aminotransferase, EC 2.6.1.42
   2-Oxoglutarate + L-Isoleucine <-> L-Glutamate + 3MOP  (cytosol)
   Genes: FB2170_RS02500

15. L-Valine:2-oxoglutarate aminotransferase, EC 2.6.1.42, 2.6.1.6
   2-Oxoglutarate + L-Valine <-> L-Glutamate + 3-Methyl-2-oxobutanoate  (cytosol)
   Genes: FB2170_RS02500

16. L-Leucine:2-oxoglutarate aminotransferase, EC 2.6.1.42, 2.6.1.6, 2.6.1.67
   2-Oxoglutarate + L-Leucine <-> L-Glutamate + 4MOP  (cytosol)
   Genes: FB2170_RS02500

17. (S)-3-Hydroxyisobutyryl-CoA hydro-lyase, EC 4.2.1.17
   H2O + Methacrylyl-CoA <-> (S)-3-Hydroxyisobutyryl-CoA  (cytosol)
   Genes: FB2170_RS15565 and FB2170_RS06325

18. (2S,3S)-3-Hydroxy-2-methylbutanoyl-CoA hydro-liase, EC 4.2.1.17
   2-methyl-3-hydroxy-butyryl-CoA <-> H2O + Tiglyl-CoA  (cytosol)
   Genes: (FB2170_RS15565 and FB2170_RS06325) or FB2170_RS14865

19. Methylmalonyl-CoA epimerase, EC 5.1.99.1
   L-methylmalonyl-CoA <-> D-methylmalonyl-CoA  (cytosol)
   Genes: FB2170_RS10725

20. (R)-Methylmalonyl-CoA CoA-carbonylmutase, EC 5.4.99.2
   L-methylmalonyl-CoA <-> Succinyl-CoA  (cytosol)
   Genes: FB2170_RS10755 and FB2170_RS10710

21. 3-Methylbutanoyl-CoA:(acceptor) 2,3-oxidoreductase, EC 1.3.8.4, 1.3.99.10, 1.3.99.3
   FADH2 + Dimethylacryloyl-CoA -> FAD + H+ + Isovaleryl-CoA  (cytosol)

Genes: FB2170_RS12875, FB2170_RS14865, FB2170_RS16800, FB2170_RS07610, FB2170_RS02500, FB2170_RS15565, FB2170_RS06325, FB2170_RS10725, FB2170_RS10755, FB2170_RS10710, FB2170_RS13775, FB2170_RS14870